Glycerophospholipid metabolism in Pseudomonas protegens CHA0

Class: Membrane lipid metabolism. Proteins placed by automatic annotation (unreviewed entries).

Member: glycerol-3-phosphate dehydrogenase [NAD(P)(+)] (EC 1.1.1.94); glycerol-3-phosphate dehydrogenase (NAD(+)) (EC 1.1.1.8). Genes: gpsA (PFLCHA0_c17790, A0A2C9EIT8)
  sn-glycerol 3-phosphate + NAD(+) = dihydroxyacetone phosphate + NADH + H(+) [RHEA:11092]
  sn-glycerol 3-phosphate + NADP(+) = dihydroxyacetone phosphate + NADPH + H(+) [RHEA:11096]
